Pathway: Arachidonic acid metabolism - Lysobacter arenosi
KEGG pathway lare00590
Organism: Lysobacter arenosi (Prokaryotes > Bacteria > other Gammaproteobacteria > Lysobacter)
Derived from the reference map by orthology, which does not show that the pathway is active here.
Only part of this genome's gene assignments is listed here.
Class: Metabolism > Lipid metabolism

Reactions
Phosphatidylcholine <=> Arachidonate. Phosphatidylcholine + H2O <=> 1-Acyl-sn-glycero-3-phosphocholine + Arachidonate (R01317, EC 3.1.1.4). Catalysed by phospholipase A1/A2: HIV01_006245.
Leukotriene A4 => Leukotriene B4. Leukotriene A4 + H2O <=> Leukotriene B4 (R03057, EC 3.3.2.6). Catalysed by leukotriene-A4 hydrolase: HIV01_011810.
